Organism: Actinophytocola oryzae. Proteins placed by automatic annotation (unreviewed entries).

Member: glycerol-3-phosphate dehydrogenase [NAD(P)(+)] (EC 1.1.1.94); glycerol-3-phosphate dehydrogenase (NAD(+)) (EC 1.1.1.8). Genes: gpsA (CLV71_125158, A0A4R7UXP1)
  sn-glycerol 3-phosphate + NAD(+) = dihydroxyacetone phosphate + NADH + H(+) [RHEA:11092]
  sn-glycerol 3-phosphate + NADP(+) = dihydroxyacetone phosphate + NADPH + H(+) [RHEA:11096]

Pathway: glycerophospholipid metabolism (membrane lipid metabolism) in Actinophytocola oryzae.
